Organism: Flintibacter hominis. Proteins placed by automatic annotation (unreviewed entries).

Sub-pathway: D-glyceraldehyde 3-phosphate and glycerone phosphate from D-glucose
Step 2 of 4: glucose-6-phosphate isomerase (EC 5.3.1.9). Genes: pgi (H8S11_12885, A0A8J6JA64)
  alpha-D-glucose 6-phosphate = beta-D-fructose 6-phosphate [RHEA:11816]
Step 3 of 4: diphosphate--fructose-6-phosphate 1-phosphotransferase (EC 2.7.1.90). Genes: pfp (H8S11_06615, A0A8J6M312)
  beta-D-fructose 6-phosphate + diphosphate = beta-D-fructose 1,6-bisphosphate + phosphate + H(+) [RHEA:13613]
Step 3 of 4: 6-phosphofructokinase (EC 2.7.1.11). Genes: pfkA (H8S11_02770, A0A8J6J8S5)
  beta-D-fructose 6-phosphate + ATP = beta-D-fructose 1,6-bisphosphate + ADP + H(+) [RHEA:16109]

Sub-pathway: D-glyceraldehyde 3-phosphate from glycerone phosphate
Step 1 of 1: triose-phosphate isomerase (EC 5.3.1.1). Genes: tpiA (H8S11_01225, A0A8J6M6A3)
  D-glyceraldehyde 3-phosphate = dihydroxyacetone phosphate [RHEA:18585]

Sub-pathway: pyruvate from D-glyceraldehyde 3-phosphate
Step 2 of 5: phosphoglycerate kinase (EC 2.7.2.3). Genes: pgk (H8S11_01220, A0A8J6M7E0)
  (2R)-3-phosphoglycerate + ATP = (2R)-3-phospho-glyceroyl phosphate + ADP [RHEA:14801]
Step 3 of 5: phosphoglycerate mutase (2,3-diphosphoglycerate-dependent) (EC 5.4.2.11); phosphoglycerate mutase (2,3-diphosphoglycerate-independent) (EC 5.4.2.12). Genes: gpmI (H8S11_01230, A0A8J6M5G5)
  (2R)-2-phosphoglycerate = (2R)-3-phosphoglycerate [RHEA:15901]
Step 4 of 5: phosphopyruvate hydratase (EC 4.2.1.11). Genes: eno (H8S11_01235, A0A8J6IWZ1)
  (2R)-2-phosphoglycerate = phosphoenolpyruvate + H2O [RHEA:10164]
Step 5 of 5: pyruvate kinase (EC 2.7.1.40). Genes: H8S11_08220 (A0A8J6J226), pyk (H8S11_00555, A0A8J6J7F1)
  pyruvate + ATP = phosphoenolpyruvate + ADP + H(+) [RHEA:18157]

Pathway: glycolysis (carbohydrate degradation) in Flintibacter hominis.
